Influenza A - Buteo buteo (common buzzard)
KEGG pathway bbut05164
Organism: Buteo buteo (common buzzard) (Eukaryotes > Animals > Birds > Accipitriformes)
The steps and any description are KEGG's general ones. This genome's genes are matched to them by orthology.
Class: Human Diseases > Infectious disease: viral

Influenza is a contagious respiratory disease caused by influenza virus infection. Influenza A virus is responsible for both annual seasonal epidemics and periodic worldwide pandemics. Novel strains that cause pandemics arise from avian influenza virus by genetic reassortment among influenza viruses and two surface glycoproteins HA and NA form the basis of serologically distinct virus types. The innate immune system recognizes invaded virus through multiple mechanisms. Viral non-structural NS1 protein is a multifunctional virulence factor that interfere IFN-mediated antiviral response. It inhibits IFN production by blocking activation of transcription factors such as NF-kappa B and IRF3. NS1 further inhibits the activation of IFN-induced antiviral genes. PB1-F2 protein is another virulence factor that induce apoptosis of infected cells, which results in life-threatening bronchiolitis.

## Interactions and regulation (reference wiring, genes placed by orthology)
Key: -> activation, -| inhibition, => induced expression, =| repressed expression, --- binding, -+- dissociation, ..> indirect effect, -/- lost interaction, ... state change.
DNAJB1 -| DNAJC3
DNAJC3 -| EIF2AK2
EIF2AK2 phosphorylates EIF2S1
TRIM25/142044256 [TRIM25] -> RIGI (ubiquitination)
RIGI -> MAVS
MAVS -> CHUK/IKBKB/IKBKG (indirect effect)
MAVS -> TRAF3
CHUK/IKBKB/IKBKG phosphorylates NFKBIB/NFKBIA
NFKBIB/NFKBIA -+- NFKB1
NFKB1 => 142037670 [IL1B]; IL6; IL12A/IL12B/142032025 [IL12B]; 142026274 [TNF]; 142031474 [IL8] group (142031474 [IL8], 142031514 [IL8], 142036311 [IL8], 142036734 [IL8]); 142033390 [CCL5]; 142027079 [IFNA]/142027148 [IFNA]; 142026446 [IFNB] group (142026446 [IFNB], 142026453 [IFNB], 142026483 [IFNB], 142026490 [IFNB], 142026496 [IFNB], 142026583 [IFNB], 142026586 [IFNB], 142026594 [IFNB], 142026595 [IFNB], 142026597 [IFNB], 142026598 [IFNB], 142026600 [IFNB], 142026601 [IFNB], 142026603 [IFNB], 142026604 [IFNB], 142026605 [IFNB], 142026614 [IFNB], 142026615 [IFNB], 142026617 [IFNB], 142026619 [IFNB], 142026620 [IFNB], 142026788 [IFNB], 142027011 [IFNB], 142027012 [IFNB])
TRAF3 -> the complex of TBK1 + IKBKE
TLR4 -> TICAM1
TICAM1 -> CHUK/IKBKB/IKBKG (indirect effect)
TLR7 -> MYD88
MYD88 -> IRAK4
IRAK4 -> CHUK/IKBKB; CHUK
CHUK is linked to IRF7 (relation type not given)
IRF7 => 142027079 [IFNA]/142027148 [IFNA]; 142026446 [IFNB] group
CHUK/IKBKB phosphorylates NFKBIB/NFKBIA
TLR3 -> TICAM1
IFIH1 -> MAVS
CALCOCO2 -| TBK1
142027079 [IFNA]/142027148 [IFNA] -> IFNAR1/IFNAR2
IFNAR1/IFNAR2 --- JAK1/TYK2
JAK1/TYK2 -> STAT1/STAT2 (phosphorylation)
STAT1/STAT2 --- IRF9
IRF9 => 142033614 [MX]; ADAR; 142039231 [PML]/142039234 [PML]
142026446 [IFNB] group -> IFNAR1/IFNAR2
IFNG -> IFNGR1/IFNGR2
IFNGR1/IFNGR2 --- JAK1/JAK2
JAK1/JAK2 -> STAT1 (phosphorylation)
SOCS3 -| STAT1/STAT2
TNFSF10 -> 142038271 [TNFRSF10A_B]/142040272 [TNFRSF10A_B]
142038271 [TNFRSF10A_B]/142040272 [TNFRSF10A_B] -> FADD
FADD -> CASP8
CASP8 -> BID; CASP3
BID -> 142026310 [BAX]/142026312 [BAX]; BAK1
BAK1 -> CYCS/142031629 [CYC]
CYCS/142031629 [CYC] -> CASP9
CASP9 -> CASP3
142026310 [BAX]/142026312 [BAX] -> CYCS/142031629 [CYC]
142032958 [CASP1] -> 142037670 [IL1B]; IL18 (indirect effect)
PIK3R1 group (PIK3R1, PIK3R3, PIK3R2, PIK3CD, PIK3CA, PIK3CB) -> Phosphatidylinositol-3,4,5-trisphosphate
Phosphatidylinositol-3,4,5-trisphosphate -> AKT2/AKT1/AKT3
CIITA => 142026268 [MHC2] group (142026268 [MHC2], 142026269 [MHC2], 142026270 [MHC2], 142026271 [MHC2], 142026272 [MHC2], 142026273 [MHC2])
FASLG -> FAS
FAS -> FADD
RSAD2 -| FDPS
APAF1 -> CASP9
PRKCA -> RAF1 (indirect effect)
RAF1 -> MAP2K1/MAP2K2 (phosphorylation)
MAP2K1/MAP2K2 -> MAPK1 (phosphorylation)

## Genes
NXF1 (142025704): nuclear RNA export factor 1 [K14284]
IRF9 (142025757): interferon regulatory factor 9 [K04693]
IKBKG (142025801): LOW QUALITY PROTEIN: NF-kappa-B essential modulator [K07210]
142025997: trypsin [K01312; EC 3.4.21.4]
142026075: apoptosis-associated speck-like protein containing a CARD [K12799]
142026268: MHC class II antigen [K06752]
142026269: MHC class II antigen [K06752]
142026270: MHC class II antigen [K06752]
142026271: MHC class II antigen [K06752]
142026272: MHC class II antigen [K06752]
142026273: MHC class II antigen [K06752]
142026274: tumor necrosis factor superfamily, member 2 [K03156]
142026310: apoptosis regulator BAX [K02159]
142026312: apoptosis regulator BAX [K02159]
142026446: interferon beta [K05415]
142026453: interferon beta [K05415]
142026483: interferon beta [K05415]
142026490: interferon beta [K05415]
142026496: interferon beta [K05415]
HNRNPUL1 (142026508): heterogeneous nuclear ribonucleoprotein U-like protein 1 [K15047]
142026583: interferon beta [K05415]
142026586: interferon beta [K05415]
142026594: interferon beta [K05415]
142026595: interferon beta [K05415]
142026597: interferon beta [K05415]
142026598: interferon beta [K05415]
142026600: interferon beta [K05415]
142026601: interferon beta [K05415]
142026603: interferon beta [K05415]
142026604: interferon beta [K05415]
142026605: interferon beta [K05415]
142026614: interferon beta [K05415]
142026615: interferon beta [K05415]
142026617: interferon beta [K05415]
142026619: interferon beta [K05415]
142026620: interferon beta [K05415]
RAE1 (142026666): mRNA export factor RAE1 isoform X1 [K14298]
NFKBIB (142026672): NF-kappa-B inhibitor beta [K02581]
142026788: interferon beta [K05415]
PIK3R1 (142026878): phosphatidylinositol 3-kinase regulatory subunit alpha isoform X1 [K02649]
142027011: interferon beta [K05415]
142027012: interferon beta [K05415]
142027079: interferon alpha [K05414]
JAK2 (142027091): tyrosine-protein kinase JAK2 isoform X1 [K04447; EC 2.7.10.2]
142027148: interferon alpha [K05414]
AKT2 (142027425): RAC-beta serine/threonine-protein kinase [K04456; EC 2.7.11.1]
RIGI (142027481): antiviral innate immune response receptor RIG-I isoform X1 [K12646; EC 5.6.2.6]
PABPN1 (142027974): polyadenylate-binding protein 2 [K14396]
TYK2 (142029919): non-receptor tyrosine-protein kinase TYK2 [K11219; EC 2.7.10.2]
DNAJB1 (142029973): dnaJ homolog subfamily B member 1 isoform X1 [K09507]
CHUK (142030068): inhibitor of nuclear factor kappa-B kinase subunit alpha [K04467; EC 2.7.11.10]
FAS (142030217): tumor necrosis factor receptor superfamily member 6 isoform X1 [K04390]
TLR3 (142030798): LOW QUALITY PROTEIN: toll-like receptor 3 [K05401]
PIK3CD (142030878): phosphatidylinositol 4,5-bisphosphate 3-kinase catalytic subunit delta isoform isoform X1 [K00922; EC 2.7.1.153]
CASP9 (142030936): caspase-9 [K04399; EC 3.4.22.62]
SLC25A4 (142030970): ADP/ATP translocase 1 [K05863]
CASP3 (142031056): caspase-3 [K02187; EC 3.4.22.56]
STAT1 (142031114): signal transducer and activator of transcription 1-alpha/beta isoform X1 [K11220]
CASP8 (142031167): caspase-8 isoform X1 [K04398; EC 3.4.22.61]
IFIH1 (142031319): interferon-induced helicase C domain-containing protein 1 isoform X1 [K12647; EC 5.6.2.6]
142031474: interleukin 8 [K10030]
142031514: interleukin 8 [K10030]
142031629: cytochrome c [K08738]
AKT1 (142031890): RAC-alpha serine/threonine-protein kinase isoform X1 [K04456; EC 2.7.11.1]
TRAF3 (142031922): TNF receptor-associated factor 3 isoform X1 [K03174]
142032025: interleukin 12B [K05425]
NFKBIA (142032104): LOW QUALITY PROTEIN: NF-kappa-B inhibitor alpha [K04734]
EIF2S1 (142032167): eukaryotic translation initiation factor 2 subunit 1 [K03237]
IL12A (142032564): interleukin-12 subunit alpha [K05406]
TNFSF10 (142032597): tumor necrosis factor ligand superfamily member 10 isoform X1 [K04721]
PIK3CA (142032606): phosphatidylinositol 4,5-bisphosphate 3-kinase catalytic subunit alpha isoform [K00922; EC 2.7.1.153]
NFKB1 (142032795): nuclear factor NF-kappa-B p105 subunit isoform X1 [K02580]
PIK3CB (142032803): phosphatidylinositol 4,5-bisphosphate 3-kinase catalytic subunit beta isoform [K00922; EC 2.7.1.153]
142032958: caspase 1 [K01370; EC 3.4.22.36]
142033390: C-C motif chemokine 5 [K12499]
142033614: interferon-induced GTP-binding protein Mx [K14754]
IFNGR2 (142033657): interferon gamma receptor 2 [K05133]
IFNAR1 (142033659): interferon alpha/beta receptor 1 isoform X1 [K05130]
IFNAR2 (142033661): interferon alpha/beta receptor 2 isoform X1 [K05131]
TNFRSF1A (142033891): tumor necrosis factor receptor superfamily member 1A isoform X1 [K03158]
KPNA1 (142033909): importin subunit alpha-5 [K23940]
142033974: trypsin [K01312; EC 3.4.21.4]
TMPRSS2 (142034005): transmembrane protease serine 2 isoform X1 [K09633; EC 3.4.21.122]
NLRX1 (142034213): NLR family member X1 [K12653]
IL18 (142034233): LOW QUALITY PROTEIN: interleukin-18 [K05482]
XPO1 (142034345): exportin-1 isoform X1 [K14290]
IFNGR1 (142034461): interferon gamma receptor 1 [K05132]
142034559: plasminogen [K01315; EC 3.4.21.7]
142034560: plasminogen [K01315; EC 3.4.21.7]
CALCOCO2 (142034700): calcium-binding and coiled-coil domain-containing protein 2 isoform X1 [K21348]
TMPRSS4 (142034919): transmembrane protease serine 4 [K09635; EC 3.4.21.-]
PIK3R3 (142035176): phosphatidylinositol 3-kinase regulatory subunit gamma isoform X1 [K02649]
JAK1 (142035297): tyrosine-protein kinase JAK1 isoform X1 [K11217; EC 2.7.10.2]
FASLG (142035424): tumor necrosis factor ligand superfamily member 6 [K04389]
PIK3R2 (142035664): phosphatidylinositol 3-kinase regulatory subunit beta [K02649]
TICAM1 (142035698): TIR domain-containing adapter molecule 1 [K05842]
MAP2K2 (142035723): dual specificity mitogen-activated protein kinase kinase 2 isoform X1 [K04369; EC 2.7.12.2]
RAB11B (142035789): ras-related protein Rab-11B [K07905]
RNASEL (142035887): 2-5A-dependent ribonuclease isoform X1 [K01165]
142036311: interleukin 8 [K10030]
142036392: Ras-related protein Rab-11A [K07904]
FDPS (142036414): farnesyl pyrophosphate synthase [K00787; EC 2.5.1.1, 2.5.1.10]
PABPN1L (142036551): embryonic polyadenylate-binding protein 2 isoform X1 [K14396]
SLC25A31 (142036719): LOW QUALITY PROTEIN: ADP/ATP translocase 4 [K05863]
142036734: interleukin 8 [K10030]
ADAR (142037065): double-stranded RNA-specific adenosine deaminase isoform X1 [K12968; EC 3.5.4.37]
MAPK1 (142037300): mitogen-activated protein kinase 1 [K04371; EC 2.7.11.24]
142037670: interleukin 1 beta [K04519]
EIF2AK2 (142038078): interferon-induced, double-stranded RNA-activated protein kinase isoform X1 [K16195; EC 2.7.11.1]
AKT3 (142038121): RAC-gamma serine/threonine-protein kinase isoform X1 [K04456; EC 2.7.11.1]
IKBKB (142038201): inhibitor of nuclear factor kappa-B kinase subunit beta isoform X1 [K07209; EC 2.7.11.10]
142038271: tumor necrosis factor receptor superfamily member 10A/B [K04722]
SOCS3 (142038603): suppressor of cytokine signaling 3 [K04696]
ACTG1 (142038633): actin, cytoplasmic 2 isoform X1 [K05692]
CPSF4L (142038643): putative cleavage and polyadenylation specificity factor subunit 4-like protein [K14404]
PRKCA (142038668): protein kinase C alpha type isoform X1 [K02677; EC 2.7.11.13]
KPNA2 (142038677): importin subunit alpha-1 isoform X1 [K15043]
TRIM25 (142038704): E3 ubiquitin/ISG15 ligase TRIM25 [K10652; EC 2.3.2.27]
MYD88 (142038801): myeloid differentiation primary response protein MyD88 [K04729]
RAB11A (142038818): ras-related protein Rab-11A isoform X1 [K07904]
MAP2K1 (142038822): dual specificity mitogen-activated protein kinase kinase 1 isoform X1 [K04368; EC 2.7.12.2]
142039227: actin beta/gamma 1 [K05692]
142039231: E3 SUMO-protein ligase PML [K10054; EC 2.3.2.-]
142039234: E3 SUMO-protein ligase PML [K10054; EC 2.3.2.-]
DNAJC3 (142039475): dnaJ homolog subfamily C member 3 [K09523]
MAVS (142039673): mitochondrial antiviral-signaling protein [K12648]
KPNA5 (142039801): importin subunit alpha-6 isoform X1 [K15042]
KPNA6 (142040078): importin subunit alpha-7 isoform X1 [K15042]
IRF7 (142040237): interferon regulatory factor 7 isoform X1 [K09447]
142040272: tumor necrosis factor receptor superfamily member 10A/B [K04722]
FADD (142040403): FAS-associated death domain protein [K02373]
RSAD2 (142040866): S-adenosylmethionine-dependent nucleotide dehydratase RSAD2 [K15045]
CDK6 (142040918): cyclin-dependent kinase 6 [K02091; EC 2.7.11.22]
CDK4 (142040969): cyclin-dependent kinase 4 [K02089; EC 2.7.11.22]
STAT2 (142041094): signal transducer and activator of transcription 2 [K11221]
NUP98 (142041469): nuclear pore complex protein Nup98-Nup96 isoform X1 [K14297]
IL6 (142041606): LOW QUALITY PROTEIN: interleukin-6 [K05405]
CYCS (142041803): cytochrome c [K08738]
BID (142041949): BH3-interacting domain death agonist isoform X1 [K04726]
EP300 (142041979): histone acetyltransferase p300 [K04498; EC 2.3.1.48]
RAF1 (142042785): RAF proto-oncogene serine/threonine-protein kinase isoform X1 [K04366; EC 2.7.11.1]
NXT2 (142043366): NTF2-related export protein 2 isoform X1 [K14285]
SLC25A5 (142043407): ADP/ATP translocase 2 [K05863]
BAK1 (142043520): bcl-2 homologous antagonist/killer isoform X1 [K14021]
TLR4 (142043716): toll-like receptor 4 [K10160]
IKBKE (142043790): inhibitor of nuclear factor kappa-B kinase subunit epsilon isoform X1 [K07211; EC 2.7.11.10]
CCND3 (142044067): G1/S-specific cyclin-D3 isoform X1 [K10152]
142044256: tripartite motif-containing protein 25 [K10652; EC 2.3.2.27]
IL12B (142044363): interleukin-12 subunit beta [K05425]
VDAC1 (142044428): non-selective voltage-gated ion channel VDAC1 [K05862]
TLR7 (142044722): toll-like receptor 7 [K05404]
SLC25A6 (142044767): ADP/ATP translocase 3 [K05863]
IFNG (142044903): interferon gamma [K04687]
APAF1 (142044978): apoptotic protease-activating factor 1 isoform X1 [K02084]
TBK1 (142045065): serine/threonine-protein kinase TBK1 [K05410; EC 2.7.11.10]
ACTB (142045109): actin, cytoplasmic 1 isoform X1 [K05692]
KPNA7 (142045131): importin subunit alpha-8 [K15043]
PRKCB (142045152): protein kinase C beta type isoform X1 [K19662; EC 2.7.11.13]
CIITA (142045265): MHC class II transactivator isoform X1 [K08060; EC 2.7.11.1]
CPSF4 (142045416): cleavage and polyadenylation specificity factor subunit 4 [K14404]
IRAK4 (142045556): interleukin-1 receptor-associated kinase 4 isoform X1 [K04733; EC 2.7.11.1]
CREBBP (142045690): CREB-binding protein isoform X1 [K04498; EC 2.3.1.48]

## Compounds on the reference map, across all species
Hydrogen peroxide; H+; Phosphatidylinositol-3,4,5-trisphosphate

## Diseases
Influenza (H00398)
Avian influenza (H00399)

## Related pathways
Terpenoid backbone biosynthesis; Nucleocytoplasmic transport; mRNA surveillance pathway; MAPK signaling pathway; Cell cycle; Endocytosis; Apoptosis; Toll-like receptor signaling pathway; NOD-like receptor signaling pathway; RIG-I-like receptor signaling pathway
